Folate transport and metabolism - Pseudoxanthomonas suwonensis 11-1
KEGG pathway psu04981
Organism: Pseudoxanthomonas suwonensis 11-1 (Prokaryotes > Bacteria > other Gammaproteobacteria > Pseudoxanthomonas)
Projected from a reference pathway through KEGG orthologs, so not all of it need apply to this organism.
Class: Organismal Systems > Digestive system

Genes
  Psesu_2643: 5-formyltetrahydrofolate cyclo-ligase [K01934; EC 6.3.3.2]
  Psesu_0549: Dihydrofolate reductase [K00287; EC 1.5.1.3]
  Psesu_0616: Glycine hydroxymethyltransferase [K00600; EC 2.1.2.1]
  Psesu_0548: thymidylate synthase [K00560; EC 2.1.1.45]
  Psesu_1798: homocysteine S-methyltransferase [K00548; EC 2.1.1.13]
  Psesu_1799: methionine synthase [K00548; EC 2.1.1.13]
